FMN biosynthesis in Tetradesmus obliquus

Class: Cofactor biosynthesis. Proteins placed by automatic annotation (unreviewed entries).

Other members. Genes: BQ4739_LOCUS18968 (A0A383WNA2), BQ4739_LOCUS19540 (A0A383WP70)
